# Protein modification > lipidation > Cys-linked prenylation > farnesylcysteine recycling > farnesyl-L-cysteine lyase (FLCY)

Organism: Glycine max
Source: MapMan bin assignment (MapMan store resource 533)

Genes assigned to this bin (1):
- LOC100814383 (F-box protein At5g39450)

Identifier: 18.3.2.2.1
Parent bin: Protein modification > lipidation > Cys-linked prenylation > farnesylcysteine recycling
